Organism: Zoysia japonica ssp. nagirizaki
Source: MapMan bin assignment (PLAZA 5.0)

Genes assigned to this bin (1):
- Zjn_sc00131.1.g00750.1.am.mkhc

MapMan bin: Protein homeostasis > autophagy > phagophore expansion > membrane shuttling > ATG9-2-18 membrane-recruiting complex > component ATG2
Identifier: 19.3.3.5.1.2
Parent bin: Protein homeostasis > autophagy > phagophore expansion > membrane shuttling > ATG9-2-18 membrane-recruiting complex
